Target: Arpc1b
Organism: Mus musculus (translated from human by orthology)
Identifier: Q9WV32
Protein name: Actin-related protein 2/3 complex subunit 1B

Regulation collected from pathway and interaction resources:
1. Pak1 activates Arpc1b [HPRD, HPRD-phos, PhosphoPoint, PhosphoSite, RLIMS-P, SIGNOR, Sparser, iPTMnet; PMID 14749719, 20603326, 25472536, 28007610]
2. Wasl (Actin nucleation-promoting factor WASL) activates Arpc1b [HINT, IntAct, SPIKE, Wang; PMID 11943145, 15894313, 10781580]
3. Aurka (Aurora kinase A) activates Arpc1b [HPRD, PhosphoSite, RLIMS-P, SIGNOR, Sparser, iPTMnet; PMID 20603326, 28007610]
4. Was (Actin nucleation-promoting factor WAS) activates Arpc1b [HINT, HPRD, IntAct, SPIKE, Wang; PMID 10861055, 11943145]
5. Cdh1 activates Arpc1b [SPIKE; PMID 11882288]
6. Myc (Myc proto-oncogene protein) inhibits Arpc1b [SPIKE; PMID 17093053]
7. Wasf1 (Actin-binding protein WASF1) activates Arpc1b [CA1, Cui2007, Wang; PMID 10781580]
8. Signalling regulators without a cited paper, each activates Arpc1b: Abi1, Arf1, Arhgap10, Brk1, Cttn, Cyfip2, Nckap1, Wasf2, Wasf3 [Wang]
9. Foxp3 (Forkhead box protein P3) regulates transcription of Arpc1b [HTRIdb; PMID 20554955]
10. Phosphorylation at Thr21 by Pak1 [HPRD, KEA, PhosphoSite, RLIMS-P, SIGNOR, Sparser; PMID 14749719, 20603326, 25472536, 28007610]; Aurka [HPRD, PhosphoSite, RLIMS-P, SIGNOR, Sparser; PMID 20603326, 28007610]; Pak1 [SIGNOR; PMID 14749719]
11. Binding partners, no direction known: Actb [HINT, HPRD, Wang; PMID 11533442, 11721045, 35271311]; Actr2 [HINT, HPRD, SPIKE, Wang; PMID 11721045, 11741539, 20404198, 26496610, 26655834, 32548263, 32661131, 33961781, 35271311, 38267598, 16189514]; Actr3 [HINT, Wang; PMID 20404198, 26655834, 33961781]; Actr3b [HINT, IntAct, SPIKE; PMID 17353931, 33961781, 17145710]; Arpc2 [HINT, HPRD, Wang; PMID 11721045, 11741539, 20404198, 20603326, 26655834, 32548263, 32661131, 33961781, 35271311, 38267598]; Arpc3 [HINT, IntAct, Wang; PMID 20404198, 26655834, 33961781, 35271311]; Arpc4 [HINT, HPRD, Wang; PMID 11721045, 11741539, 20404198, 26655834, 32548263, 32661131, 33961781, 38267598]; Arpc5 [HINT, HPRD, Wang; PMID 11721045, 11741539, 20404198, 26655834, 32548263, 33961781]